Polyamine metabolism > putrescine biosynthesis > cytosolic pathway
Oryza sativa Kitaake, MapMan bin assignment (PLAZA 5.0)

Identifier: 8.1.2
Parent bin: Polyamine metabolism > putrescine biosynthesis
Child terms with annotated genes: Polyamine metabolism > putrescine biosynthesis > cytosolic pathway > ornithine decarboxylase (3)

Polyamine metabolism > putrescine biosynthesis > cytosolic pathway > ornithine decarboxylase (3):
- OsKitaake02g171400
- OsKitaake04g014900
- OsKitaake09g183700
